L-tryptophan biosynthesis in Natronobacterium lacisalsi AJ5

Class: Amino-acid biosynthesis. Proteins placed by automatic annotation (unreviewed entries).

Sub-pathway: L-tryptophan from chorismate
Step 1 of 5: anthranilate synthase (EC 4.1.3.27). Genes: trpE (C445_20830, M0L2F1), C445_13020 (M0LDU4)
  chorismate + L-glutamine = anthranilate + pyruvate + L-glutamate + H(+) [RHEA:21732]
Step 2 of 5: anthranilate phosphoribosyltransferase (EC 2.4.2.18). Genes: trpD (C445_20840, M0L5L3)
  N-(5-phospho-beta-D-ribosyl)anthranilate + diphosphate = 5-phospho-alpha-D-ribose 1-diphosphate + anthranilate [RHEA:11768]
Step 3 of 5: phosphoribosylanthranilate isomerase (EC 5.3.1.24). Genes: trpF (C445_20835, M0L4B7)
  N-(5-phospho-beta-D-ribosyl)anthranilate = 1-(2-carboxyphenylamino)-1-deoxy-D-ribulose 5-phosphate [RHEA:21540]
Step 4 of 5: indole-3-glycerol-phosphate synthase (EC 4.1.1.48). Genes: trpC (C445_03008, M0LSC2)
  1-(2-carboxyphenylamino)-1-deoxy-D-ribulose 5-phosphate + H(+) = (1S,2R)-1-C-(indol-3-yl)glycerol 3-phosphate + CO2 + H2O [RHEA:23476]
Step 5 of 5: tryptophan synthase (EC 4.2.1.20). Genes: trpB (C445_03013, M0LS18), trpA (C445_03018, M0LT85)
  (1S,2R)-1-C-(indol-3-yl)glycerol 3-phosphate + L-serine = D-glyceraldehyde 3-phosphate + L-tryptophan + H2O [RHEA:10532]

Not placed at a step:
Member: isochorismate synthase (EC 5.4.4.2). Genes: C445_14639 (M0LCK7)
  chorismate = isochorismate [RHEA:18985]
